L-histidine degradation into L-glutamate in Algoriphagus boritolerans DSM 17298 = JCM 18970

Class: Amino-acid degradation. Proteins placed by automatic annotation (unreviewed entries).

Sub-pathway: N-formimidoyl-L-glutamate from L-histidine
Step 1 of 3: histidine ammonia-lyase (EC 4.3.1.3). Genes: SAMN03080598_02252 (A0A1H5WVY3)
  L-histidine = trans-urocanate + NH4(+) [RHEA:21232]
Step 2 of 3: urocanate hydratase (EC 4.2.1.49). Genes: SAMN03080598_02250 (A0A1H5WWK2)
  4-imidazolone-5-propanoate = trans-urocanate + H2O [RHEA:13101]

Sub-pathway: L-glutamate from N-formimidoyl-L-glutamate (hydrolase route)
Step 1 of 1: formimidoylglutamase (EC 3.5.3.8). Genes: hutG (SAMN03080598_02248, A0A1H5WUZ3)
  N-formimidoyl-L-glutamate + H2O = formamide + L-glutamate [RHEA:22492]
